Glutathione metabolism in Anaerobacillus arseniciselenatis

Class: Sulfur metabolism. Proteins placed by automatic annotation (unreviewed entries).

Member: glutathione gamma-glutamate hydrolase (EC 3.4.19.13); gamma-glutamyltransferase (EC 2.3.2.2). Genes: BKP35_07305 (A0A1S2LNS8)
  an S-substituted glutathione + H2O = an S-substituted L-cysteinylglycine + L-glutamate [RHEA:59468]
  glutathione + H2O = L-cysteinylglycine + L-glutamate [RHEA:28807]
  an N-terminal (5-L-glutamyl)-[peptide] + an alpha-amino acid = 5-L-glutamyl amino acid + an N-terminal L-alpha-aminoacyl-[peptide] [RHEA:23904]
